Ppolonicum (Penicillium-GEMs): ubiquinol-6 bypass biosynthesis (eukaryotic)
Organism: Penicillium polonicum
5 reactions and 1 gene.
The model file names no subsystems; reactions are grouped by the subsystem or pathway that their identifiers have in BiGG, VMH, KEGG or MetaCyc, so a group may be only a fragment of its pathway.

1. no name ENZRXN-21517 (RXN-14322)
   ALL-TRANS-HEXAPRENYL-DIPHOSPHATE_CCO-CYTOSOL + 4-amino-3-methoxybenzoate => 3-hexaprenyl-4-amino-5-methoxybenzoate + diphosphate  (CCO-CYTOSOL)
   Genes: PENSP4T00000006440

2. no name ENZRXN-21516 (RXN-14320)
   vanillate + ALL-TRANS-HEXAPRENYL-DIPHOSPHATE_CCO-CYTOSOL => diphosphate + 3-HEXAPRENYL-4-HYDROXY-5-METHOXYBENZOATE_CCO-CYTOSOL  (CCO-CYTOSOL)
   Genes: PENSP4T00000006440

3. no name RXN3O-73 (RXN3O-73)
   3-HEXAPRENYL-4-HYDROXY-5-METHOXYBENZOATE_CCO-CYTOSOL => 2-HEXAPRENYL-6-METHOXYPHENOL_CCO-CYTOSOL + CO2  (CCO-CYTOSOL)
   Genes: unknown gene

4. no name RXN3O-12 (RXN3O-12)
   2-HEXAPRENYL-6-METHOXYPHENOL_CCO-CYTOSOL + oxygen => 2-HEXAPRENYL-6-METHOXY-14-BENZOQUINOL_CCO-CYTOSOL + H2O  (CCO-CYTOSOL)
   Genes: unknown gene

5. 3,4-dihydroxybenzoate: hexaprenyl-diphosphate hexaprenyltransferase (RXN-14319)
   ALL-TRANS-HEXAPRENYL-DIPHOSPHATE_CCO-CYTOSOL + protocatechuate => 3-HEXAPRENYL-45-DIHYDROXYBENZOATE_CCO-CYTOSOL + diphosphate  (CCO-CYTOSOL)
   Genes: PENSP4T00000006440